Pathway: Mitophagy - yeast - Bipolaris sorokiniana
KEGG pathway bsc04139
Organism: Bipolaris sorokiniana (Eukaryotes > Fungi > Ascomycetes > Dothideomycetes)
Genes are placed on KEGG's reference pathway by orthology. The organism may not use every step.
Class: Cellular Processes > Transport and catabolism

Interactions and regulation (reference wiring, genes placed by orthology):
- Sirolimus (JAN/USAN/INN) is linked to COCSADRAFT_39846 [MTOR] (relation type not given).
- COCSADRAFT_39846 [MTOR] activates the complex of COCSADRAFT_36375 [SNRPD3] + COCSADRAFT_283119 [SIN3A].
- COCSADRAFT_252791 [SLN1] indirectly inhibits COCSADRAFT_37513 [SSK1].
- COCSADRAFT_37513 [SSK1] indirectly activates COCSADRAFT_129279 [PBS2].
- COCSADRAFT_129279 [PBS2] activates HOG1 by phosphorylation.
- HOG1 indirectly activates COCSADRAFT_145422 [CSNK2A]/COCSADRAFT_230788 [CSNK2B]/COCSADRAFT_231254 [CSNK2B].
- COCSADRAFT_94346 [FIS1] activates COCSADRAFT_37762 [DNM1L].
- COCSADRAFT_37762 [DNM1L] activates COCSADRAFT_163371 [ATG11].
- The complex of COCSADRAFT_331262 [MDM34] + COCSADRAFT_88517 [MDM10] + COCSADRAFT_100758 [MDM12] + COCSADRAFT_34260 [MMM1] activates COCSADRAFT_37762 [DNM1L].

Genes:
- COCSADRAFT_39846: hypothetical protein [K07203; EC 2.7.11.1]
- COCSADRAFT_36375: hypothetical protein [K11088]
- COCSADRAFT_283119: hypothetical protein [K11644]
- COCSADRAFT_33127: hypothetical protein [K08955; EC 3.4.24.-]
- COCSADRAFT_275783: hypothetical protein [K11244]
- COCSADRAFT_329350: hypothetical protein [K11244]
- COCSADRAFT_29634: hypothetical protein [K08294; EC 2.7.12.2]
- COCSADRAFT_252791: hypothetical protein [K11231; EC 2.7.13.3]
- COCSADRAFT_37513: hypothetical protein [K11233]
- COCSADRAFT_129279: hypothetical protein [K11227; EC 2.7.12.2]
- HOG1 (COCSADRAFT_94680): MAPK protein HOG1 [K04441; EC 2.7.11.24]
- COCSADRAFT_145422: hypothetical protein [K03097; EC 2.7.11.1]
- COCSADRAFT_230788: hypothetical protein [K03115]
- COCSADRAFT_231254: hypothetical protein [K03115]
- COCSADRAFT_94346: hypothetical protein [K17969]
- COCSADRAFT_37762: hypothetical protein [K17065; EC 3.6.5.5]
- COCSADRAFT_163371: hypothetical protein [K08330]
- COCSADRAFT_331262: hypothetical protein [K17775]
- COCSADRAFT_88517: hypothetical protein [K17774]
- COCSADRAFT_100758: hypothetical protein [K17765]
- COCSADRAFT_34260: hypothetical protein [K17764]
- COCSADRAFT_127823: hypothetical protein [K08341]
- COCSADRAFT_229331: hypothetical protein [K08269; EC 2.7.11.1]
- COCSADRAFT_37352: hypothetical protein [K19717]
- COCSADRAFT_263831: hypothetical protein [K19708; EC 3.1.3.16, 3.1.3.43]
- COCSADRAFT_80089: hypothetical protein [K00889; EC 2.7.1.68]
- COCSADRAFT_269904: hypothetical protein [K18191]
- COCSADRAFT_128402: hypothetical protein [K02332; EC 2.7.7.7]
- COCSADRAFT_37866: hypothetical protein [K17800]
- COCSADRAFT_87496: hypothetical protein [K11841; EC 3.4.19.12]
